Isoprenoid biosynthesis in Acetivibrio thermocellus ATCC 27405

Genome GCF_000015865.1 (Clostridia); 9 of 18 orthologous groups present.

- GpsA, Glycerol-3-phosphate dehydrogenase (COG0240; EC 1.1.1.94): CTHE_RS05290 (WP_003515597.1, 339 aa)
  (1) sn-glycerol 3-phosphate + NAD(+) = dihydroxyacetone phosphate + NADH + H(+). (2) sn-glycerol 3-phosphate + NADP(+) = dihydroxyacetone phosphate + NADPH + H(+)
- Idi, Isopentenyldiphosphate isomerase (COG1443; EC 5.3.3.2): CTHE_RS08240 (WP_011838129.1, 189 aa)
  isopentenyl diphosphate = dimethylallyl diphosphate
- Dxr, 1-deoxy-D-xylulose 5-phosphate reductoisomerase (COG0743; EC 1.1.1.267): CTHE_RS05170 (WP_003515554.1, 381 aa)
  2-C-methyl-D-erythritol 4-phosphate + NADP(+) = 1-deoxy-D-xylulose 5-phosphate + NADPH + H(+)
- IspA, Geranylgeranyl pyrophosphate synthase (COG0142; EC 2.5.1.10): CTHE_RS02925 (WP_011837871.1, 318 aa), CTHE_RS04305 (WP_004463384.1, 298 aa)
  isopentenyl diphosphate + (2E)-geranyl diphosphate = (2E,6E)-farnesyl diphosphate + diphosphate
- IspD, 2-C-methyl-D-erythritol 4-phosphate cytidylyltransferase (COG1211; EC 2.7.7.60): CTHE_RS15340 (WP_020457964.1, 237 aa)
  2-C-methyl-D-erythritol 4-phosphate + CTP + H(+) = 4-CDP-2-C-methyl-D-erythritol + diphosphate
- IspE, 4-diphosphocytidyl-2-C-methyl-D-erythritol 2-phosphate synthase (COG1947; EC 2.7.1.148): CTHE_RS12525 (WP_020457789.1, 283 aa)
  4-CDP-2-C-methyl-D-erythritol + ATP = 4-CDP-2-C-methyl-D-erythritol 2-phosphate + ADP + H(+)
- IspF, 2-C-methyl-D-erythritol 2,4-cyclodiphosphate synthase (COG0245; EC 4.6.1.12): CTHE_RS15365 (WP_003514705.1, 156 aa)
  4-CDP-2-C-methyl-D-erythritol 2-phosphate = 2-C-methyl-D-erythritol 2,4-cyclic diphosphate + CMP
- IspG, 4-hydroxy-3-methylbut-2-enyl diphosphate synthase IspG/GcpE (COG0821; EC 1.17.7.1;EC 1.17.7.3): CTHE_RS05160 (WP_003515550.1, 352 aa)
  (2E)-4-hydroxy-3-methylbut-2-enyl diphosphate + 2 oxidized [2Fe-2S]-[ferredoxin] + H2O = 2-C-methyl-D-erythritol 2,4-cyclic diphosphate + 2 reduced [2Fe-2S]-[ferredoxin] + H(+); (2E)-4-hydroxy-3-methylbut-2-enyl diphosphate + oxidized [flavodoxin] + H2O + 2 H(+) = 2-C-methyl-D-erythritol 2,4-cyclic diphosphate + reduced [flavodoxin]
- IspH, 4-Hydroxy-3-methylbut-2-enyl diphosphate reductase IspH (COG0761; EC 1.17.7.4): CTHE_RS17060 (WP_003520986.1, 694 aa)
  (1) isopentenyl diphosphate + 2 oxidized [2Fe-2S]-[ferredoxin] + H2O = (2E)-4-hydroxy-3-methylbut-2-enyl diphosphate + 2 reduced [2Fe-2S]-[ferredoxin] + 2 H(+). (2) dimethylallyl diphosphate + 2 oxidized [2Fe-2S]-[ferredoxin] + H2O = (2E)-4-hydroxy-3-methylbut-2-enyl diphosphate + 2 reduced [2Fe-2S]-[ferredoxin] + 2 H(+)
Not found in this genome: GlpA (COG0578), DAK1 (COG2376), GldA (COG0371), PksG (COG3425), HMG1 (COG1257), ERG12 (COG1577), ERG8 (COG3890), MVD1 (COG3407), LldD (COG1304)
